Organism: Coffea canephora
Source: MapMan bin assignment (PLAZA 5.0)

Genes assigned to this bin (21):
Cc00_g09030, Cc00_g14000, Cc00_g16480, Cc00_g29020, Cc00_g30570, Cc00_g31970, Cc00_g35100, Cc01_g13690, Cc02_g11550, Cc02_g29490, Cc03_g05940, Cc04_g16350, Cc04_g16370, Cc05_g05390, Cc05_g05490, Cc06_g03170, Cc06_g05150, Cc07_g18570, Cc08_g07540, Cc09_g09640, Cc10_g12330

MapMan bin: Enzyme classification > EC_4 lyases > EC_4.2 carbon-oxygen lyase
Identifier: 50.4.2
Parent bin: Enzyme classification > EC_4 lyases
